Pathway: Inositol phosphate metabolism - Candidatus Andeanibacterium colombiense
KEGG pathway acob00562
Organism: Candidatus Andeanibacterium colombiense (Prokaryotes > Bacteria > Alphaproteobacteria > Andeanibacterium)
Genes are placed on KEGG's reference pathway by orthology. The organism may not use every step.
Class: Metabolism > Carbohydrate metabolism

Reactions:
  1D-myo-Inositol 3-phosphate => myo-Inositol. 1D-myo-Inositol 3-phosphate + H2O <=> myo-Inositol + Orthophosphate (R01187, EC 3.1.3.25). Catalysed by myo-inositol-1(or 4)-monophosphatase: P0Y56_02465, P0Y56_11010.
  Inositol 1-phosphate => myo-Inositol. Inositol 1-phosphate + H2O <=> myo-Inositol + Orthophosphate (R01185, EC 3.1.3.25). Catalysed by myo-inositol-1(or 4)-monophosphatase: P0Y56_02465, P0Y56_11010.
  Glycerone phosphate => D-Glyceraldehyde 3-phosphate. D-Glyceraldehyde 3-phosphate <=> Glycerone phosphate (R01015, EC 5.3.1.1). Catalysed by triosephosphate isomerase (TIM): tpiA (P0Y56_01345).
  myo-Inositol 4-phosphate => myo-Inositol. myo-Inositol 4-phosphate + H2O <=> myo-Inositol + Orthophosphate (R01186, EC 3.1.3.25). Catalysed by myo-inositol-1(or 4)-monophosphatase: P0Y56_02465, P0Y56_11010.
  Phytic acid => D-myo-Inositol 1,2,4,5,6-pentakisphosphate. Phytic acid + H2O <=> D-myo-Inositol 1,2,4,5,6-pentakisphosphate + Orthophosphate (R03371, EC 3.1.3.8). Catalysed by 3-phytase: P0Y56_13455.
  D-Glucose 6-phosphate <=> 1D-myo-Inositol 3-phosphate (R07324, EC 5.5.1.4). Catalysed by myo-inositol-1-phosphate synthase: P0Y56_05705.
